A KEGG organism pathway
Organism: Borrelia hermsii DAH (Prokaryotes > Bacteria > Spirochaetota > Borrelia)
The steps and any description are KEGG's general ones. This genome's genes are matched to them by orthology.

Reaction sequence 1 (genes listed for only part of it):
1) D-Fructose 6-phosphate <=> D-Mannose 6-phosphate. D-Mannose 6-phosphate <=> D-Fructose 6-phosphate (R00772, EC 5.3.1.8). Catalysed by mannose-6-phosphate isomerase: BH0407.
2) D-Mannose 6-phosphate <=> D-Mannose 1-phosphate (R01818, EC 5.4.2.8). Catalysed by phosphomannomutase: BH0835.
3) D-Mannose 1-phosphate => GDP-mannose. Reaction R00885. No gene is listed for this step.

Further reactions:
D-Fructose 6-phosphate => D-Fructose 1,6-bisphosphate. ATP + D-Fructose 6-phosphate <=> ADP + D-Fructose 1,6-bisphosphate (R00756, EC 2.7.1.11). Catalysed by 6-phosphofructokinase 1: BH0727.
D-Fructose 6-phosphate <=> D-Fructose 1,6-bisphosphate. Diphosphate + D-Fructose 6-phosphate <=> Orthophosphate + D-Fructose 1,6-bisphosphate (R00764, EC 2.7.1.90). Catalysed by diphosphate-dependent phosphofructokinase: BH0020.
D-Fructose 1,6-bisphosphate <=> D-Glyceraldehyde 3-phosphate. D-Fructose 1,6-bisphosphate <=> Glycerone phosphate + D-Glyceraldehyde 3-phosphate (R01068, EC 4.1.2.13). Catalysed by fructose-bisphosphate aldolase, class II: BH0445.
D-Glyceraldehyde 3-phosphate <=> Glycerone phosphate (R01015, EC 5.3.1.1). Catalysed by triosephosphate isomerase (TIM): BH0055.
D-Fructose 1-phosphate <=> Glycerone phosphate + D-Glyceraldehyde (R02568, EC 4.1.2.13). Catalysed by fructose-bisphosphate aldolase, class II: BH0445.
D-Fructose 1-phosphate => D-Fructose 1,6-bisphosphate. ATP + D-Fructose 1-phosphate <=> ADP + D-Fructose 1,6-bisphosphate (R13203, EC 2.7.1.56). Catalysed by 1-phosphofructokinase: BH0630.
D-Fructose => D-Fructose 1-phosphate. Protein N(pi)-phospho-L-histidine + D-Fructose <=> Protein histidine + D-Fructose 1-phosphate (R03232, EC 2.7.1.202). Catalysed by fructose PTS system EIIA component: PTS system (BH0408), PTS system (BH0629).

Name of this pathway: Fructose and mannose metabolism - Borrelia hermsii DAH
KEGG pathway bhr00051
Class: Metabolism > Carbohydrate metabolism
